MapMan bin: Secondary metabolism > terpenoids > carotenoid biosynthesis > carotenes > phytoene desaturase (PDS)
Species: Hordeum vulgare
Database: MapMan bin assignment (PLAZA 5.0)
Identifier: 9.1.6.1.2
Parent bin: Secondary metabolism > terpenoids > carotenoid biosynthesis > carotenes

Genes assigned to this bin (1):
- Horvu_MOREX_4H01G451600
